Organism: Calotropis gigantea
Source: CgiganteaCyc enzyme list, placed on PMN pathways by enzyme name (computationally predicted pathway/genome database)

Reactions in order:
1. L-cysteine + hydrogen cyanide => hydrogen sulfide + 3-cyano-L-alanine + H+ (EC 4.4.1.9)
   enzyme: beta-cyanoalanine synthase, encoded by CAL_G006306

Genes (1): CAL_G006306

Pathway name: cyanide degradation

Identifier: P401-PWY
Pathway class: Degradation/Utilization/Assimilation - Other
Linked pathways: 3-cyano-L-alanine -> cyanide detoxification I; hydrogen cyanide -> ethylene biosynthesis I (plants)
Evidence in the reference record: experimental
References: PMID 10889265, 16593463, 5784950

Summary (from the reference record of this pathway):
General background: Cyanide is a byproduct of the biosynthesis of the plant hormone ethylene. The oxidation of the immediate precursor of ethylene, i.e. 1-aminocyclopropane-1-carboxylic acid produces cyanide which is converted to β-cyanoalanine [PMID 16593463] which is channeled towards asparagine biosynthesis (see cyanide detoxification I). β-cyanoalanine has also been found to be an effective defense molecule against a variety of predators [PMID 5784950]. About the pathway: Because of the catalytic activity of β-cyanoalanine synthase cyanide does not accumulate in plants but is metabolized and directed towards the formation of L-asparagine. The enzyme catalyzing the formation of the non-protein amino acid beta-cyanoalanine from cysteine and cyanide, i.e. β-cyanoalanine synthase has been partially purified and characterized in spinach and <Arabidopsis thaliana [PMID 10889265].
